Organism: Pandoraea terrigena. Proteins placed by automatic annotation (unreviewed entries).

Sub-pathway: (S)-dihydroorotate from bicarbonate
Step 1 of 3: carbamoyl-phosphate synthase (glutamine-hydrolyzing) (EC 6.3.5.5); glutaminase (EC 3.5.1.2). Genes: carA (PTE31013_02424, A0A5E4V6E1)
  hydrogencarbonate + L-glutamine + 2 ATP + H2O = carbamoyl phosphate + L-glutamate + 2 ADP + phosphate + 2 H(+) [RHEA:18633]
  L-glutamine + H2O = L-glutamate + NH4(+) [RHEA:15889]
Step 1 of 3: carbamoyl-phosphate synthase (glutamine-hydrolyzing) (EC 6.3.5.5); carbamoyl-phosphate synthase (ammonia) (EC 6.3.4.16). Genes: carB (PTE31013_02422, A0A5E4V6A9)
  hydrogencarbonate + L-glutamine + 2 ATP + H2O = carbamoyl phosphate + L-glutamate + 2 ADP + phosphate + 2 H(+) [RHEA:18633]
  hydrogencarbonate + NH4(+) + 2 ATP = carbamoyl phosphate + 2 ADP + phosphate + 2 H(+) [RHEA:18029]
Step 2 of 3: aspartate carbamoyltransferase (EC 2.1.3.2). Genes: pyrB (PTE31013_01358, A0A5E4TCD8), pyrB_2 (PTE31013_04101, A0A5E4XSW9)
  carbamoyl phosphate + L-aspartate = N-carbamoyl-L-aspartate + phosphate + H(+) [RHEA:20013]
Step 3 of 3: dihydroorotase (EC 3.5.2.3). Genes: pyrC (PTE31013_00827, A0A5E4SGJ3)
  (S)-dihydroorotate + H2O = N-carbamoyl-L-aspartate + H(+) [RHEA:24296]

Sub-pathway: orotate from (S)-dihydroorotate (quinone route)
Step 1 of 1: dihydroorotate dehydrogenase (quinone) (EC 1.3.5.2). Genes: pyrD (PTE31013_01573, A0A5E4TV72)
  (S)-dihydroorotate + a quinone = orotate + a quinol [RHEA:30187]

Sub-pathway: UMP from orotate
Step 1 of 2: orotate phosphoribosyltransferase (EC 2.4.2.10). Genes: pyrE (PTE31013_02792, A0A5E4VND3)
  orotidine 5'-phosphate + diphosphate = orotate + 5-phospho-alpha-D-ribose 1-diphosphate [RHEA:10380]
Step 2 of 2: orotidine-5'-phosphate decarboxylase (EC 4.1.1.23). Genes: pyrF (PTE31013_01449, A0A5E4THQ2)
  orotidine 5'-phosphate + H(+) = UMP + CO2 [RHEA:11596]

Not placed at a step:
Member. Genes: pyrD (PTE31013_01895, A0A5E4U7W7)
  (S)-dihydroorotate + A = orotate + AH2 [RHEA:18073]

Pathway: UMP biosynthesis via de novo pathway (pyrimidine metabolism) in Pandoraea terrigena.
